Organism: Digitaria exilis

Inferred computationally, by protein orthology, from the curated rice pathway; names of forms and residue numbers follow that pathway's proteins.

Steps in order:

(1) Methionine adenosyltransferase
L-Met + ATP + H2O => AdoMet + Pi + PPi
Takes place in: cytosol
Catalysed by: Homologues of S-adenosylmethionine synthetase (LOC_OS05G04510.1), methionine adenosyltransferase activity (EC 2.5.1.6)
Where:
  L-Met = L-methionine zwitterion
  AdoMet = S-adenosyl-L-methionine zwitterion
  Homologues of S-adenosylmethionine synthetase (LOC_OS05G04510.1) = any of Dexi3A01G0010410, Dexi3B01G0010590
Follows, from another pathway: 5-methyltetrahydropteroyltriglutamate--homocysteine S-methyltransferase
Leads to: step 2

(2) 1-aminocyclopropane-1-carboxylate synthase
AdoMet => 5'-methylthioadenosine + 1-aminocyclopropane-1-carboxylate
Takes place in: cytosol
Catalysed by: aminocyclopropane carboxylate synthetase, 1-aminocyclopropane-1-carboxylate synthase activity (EC 4.4.1.14)
Where:
  5'-methylthioadenosine = 5'-S-methyl-5'-thioadenosine
  1-aminocyclopropane-1-carboxylate = 1-aminocyclopropanecarboxylic acid
  aminocyclopropane carboxylate synthetase = any of Homologues of aminocyclopropane carboxylate synthase (LOC_OS04G48850.1), Homologues of aminocyclopropane carboxylase synthase (LOC_OS05G10780.1), Homologues of aminocyclopropane carboxylate synthase (LOC_OS05G25490.1), Homologues of aminocyclopropane carboxylase synthase (LOC_OS03G51740.1)
  Homologues of aminocyclopropane carboxylate synthase (LOC_OS04G48850.1) = any of Dexi7B01G0017010, Dexi7A01G0016420
  Homologues of aminocyclopropane carboxylase synthase (LOC_OS05G10780.1) = any of Dexi3A01G0013830, Dexi3B01G0014080
  Homologues of aminocyclopropane carboxylate synthase (LOC_OS05G25490.1) = any of Dexi5A01G0003350, Dexi5B01G0003390
  Homologues of aminocyclopropane carboxylase synthase (LOC_OS03G51740.1) = any of Dexi9B01G0009960, Dexi9A01G0010410
Leads to: step 3
Leads on, in another pathway, to: Methylthioadenosine nucleosidase

(3) 1-aminocyclopropane-1-carboxylate oxidase
1-aminocyclopropane-1-carboxylate + AscH- + O2 => CO2 + H2O + L-dehydro-ascorbate + ethylene + HCN
Takes place in: cytosol
Catalysed by: Homologues of 1-aminocyclopropane-1-carboxylate oxidase protein (LOC_OS09G27820.1), 1-aminocyclopropane-1-carboxylate oxidase activity (EC 1.14.17.4)
Where:
  AscH- = L-ascorbate
  ethylene = ethene
  HCN = hydrogen cyanide
  Homologues of 1-aminocyclopropane-1-carboxylate oxidase protein (LOC_OS09G27820.1) = any of Dexi2B01G0018040, Dexi2A01G0019260, Dexi2A01G0019250, Dexi2B01G0018030

Genes (14): Dexi2A01G0019250, Dexi2A01G0019260, Dexi2B01G0018030, Dexi2B01G0018040, Dexi3A01G0010410, Dexi3A01G0013830, Dexi3B01G0010590, Dexi3B01G0014080, Dexi5A01G0003350, Dexi5B01G0003390, Dexi7A01G0016420, Dexi7B01G0017010, Dexi9A01G0010410, Dexi9B01G0009960

These steps make up the pathway: Ethylene biosynthesis from methionine
Plant Reactome R-DEX-1119334; GO: ethylene biosynthetic process (GO:0009693)

Part of: Ethylene biosynthesis and signaling